Inositol phosphate metabolism in Bacillus licheniformis ERR2230107
Subsystem of AGORA2 Bacillus licheniformis ERR2230107, a genome-scale metabolic model of Bacillus licheniformis ERR2230107, version 2.01. It holds 9 reactions and 6 genes.

- 2-Inosose => D-2,3-Diketo 4-deoxy-epi-inositol + H2O in the cytosol. 2-Inosose dehydratase (EC 4.2.1.44), encoded by ERR2230107.contigs.RAST.CDS.1664.
- D-2,3-Diketo 4-deoxy-epi-inositol + H2O => 2-deoxy-5-keto-D-gluconic acid + H+ in the cytosol. D-2,3-Diketo 4-deoxy-epi-inositol dehydratase (EC 3.7.1), encoded by ERR2230107.contigs.RAST.CDS.1665.
- 5-Deoxy glucuronic acid <=> 2-deoxy-5-keto-D-gluconic acid in the cytosol. 5-deoxy-glucuronate isomerase (EC 5.3.1.-) (EC 5.3.1.30), encoded by ERR2230107.contigs.RAST.CDS.1667.
- ATP + 2-deoxy-5-keto-D-gluconic acid => ADP + 6-phosphonato-5-dehydro-2-deoxy-D-gluconate(3-) + H+ in the cytosol. 2-Deoxy-5-Keto-D-gluconate kinase (EC 2.7.1.92), encoded by ERR2230107.contigs.RAST.CDS.1666 and ERR2230107.contigs.RAST.CDS.1667.
- 6-phosphonato-5-dehydro-2-deoxy-D-gluconate(3-) => Dihydroxyacetone phosphate + 3-oxopropanoate in the cytosol. 2-Deoxy-5-keto-D-gluconate 6-phosphate aldolase (EC 4.1.2.29), encoded by ERR2230107.contigs.RAST.CDS.1659.
- D-2,3-Diketo 4-deoxy-epi-inositol + H2O => 5-Deoxy glucuronic acid + H+ in the cytosol. D-2,3-Dikety 4-deoxy-epi-inisitol dehydratase (EC 3.7.1.22), encoded by ERR2230107.contigs.RAST.CDS.1665.
- H2O + 1D-myo-inositol 1-phosphate(2-) => myo-inositol + phosphate in the cytosol. Myo-Inositol 1-Phosphatase (EC 3.1.3.25), encoded by ERR2230107.contigs.RAST.CDS.4405.
- H2O + 1D-myo-inositol 3-phosphate(2-) => myo-inositol + phosphate in the cytosol. Myo-Inositol 3-Phosphatase (EC 3.1.3.25), encoded by ERR2230107.contigs.RAST.CDS.4405.
- H2O + 1D-myo-inositol 4-phosphate(2-) => myo-inositol + phosphate in the cytosol. Myo-Inositol 4-Phosphatase (EC 3.1.3.25), encoded by ERR2230107.contigs.RAST.CDS.4405.

Genes: ERR2230107.contigs.RAST.CDS.1664, ERR2230107.contigs.RAST.CDS.1667, ERR2230107.contigs.RAST.CDS.1666, ERR2230107.contigs.RAST.CDS.1659, ERR2230107.contigs.RAST.CDS.1665, ERR2230107.contigs.RAST.CDS.4405